A KEGG organism pathway
Organism: Anneissia japonica (feather star) (Eukaryotes > Animals > other Deuterostomes > Echinoderms)
Genes are placed on KEGG's reference pathway by orthology. The organism may not use every step.

## Interactions and regulation (reference wiring, genes placed by orthology)
* 117109298 [COL4A]/117109317 [COL4A] activates 117101461 [ITGB1]/117125344 [ITGB1].
* 117116431 [LAMC1]/117108553 [LAMB2] activates 117101461 [ITGB1]/117125344 [ITGB1].
* 117109298 [COL4A]/117109317 [COL4A] activates 117101461 [ITGB1]/117125344 [ITGB1].
* 117116431 [LAMC1]/117108553 [LAMB2] activates 117101461 [ITGB1]/117125344 [ITGB1].
* The complex of 117108842 [FREM1_2] + 117117629 [FRAS1] activates 117101461 [ITGB1]/117125344 [ITGB1].
* 117116431 [LAMC1]/117108553 [LAMB2] activates 117101461 [ITGB1]/117125344 [ITGB1].
* 117104336 [THBS1]/117110797 [THBS2S] activates 117101461 [ITGB1]/117125344 [ITGB1].
* 117109298 [COL4A]/117109317 [COL4A] activates 117101461 [ITGB1]/117125344 [ITGB1].
* 117109298 [COL4A]/117109317 [COL4A] activates 117101461 [ITGB1]/117125344 [ITGB1].
* 117116431 [LAMC1]/117108553 [LAMB2] activates 117101461 [ITGB1]/117125344 [ITGB1].
* 117116431 [LAMC1]/117108553 [LAMB2] activates 117101967 [SV2].
* 117109298 [COL4A]/117109317 [COL4A] activates 117101461 [ITGB1]/117125344 [ITGB1].
* 117109298 [COL4A]/117109317 [COL4A] activates 117101461 [ITGB1]/117125344 [ITGB1].
* 117116431 [LAMC1]/117108553 [LAMB2] activates 117101461 [ITGB1]/117125344 [ITGB1].
* 117116431 [LAMC1]/117108553 [LAMB2] activates 117101461 [ITGB1]/117125344 [ITGB1].

## Genes
* 117109298: collagen alpha-2(IV) chain-like [K06237]
* 117109317: collagen alpha-1(I) chain-like [K06237]
* 117108553: laminin subunit beta-1-like [K06243]
* 117116431: laminin subunit gamma-1-like [K05635]
* 117104336: thrombospondin-1-like [K16857]
* 117110797: cartilage oligomeric matrix protein-like isoform X1 [K04659]
* 117117629: extracellular matrix protein FRAS1-like [K23379]
* 117108842: extracellular matrix protein 3-like [K23380]
* 117101461: integrin beta-1-like [K05719]
* 117125344: integrin beta-1-like [K05719]
* 117101967: synaptic vesicle glycoprotein 2B-like [K06258]

This pathway is ECM-receptor interaction - Anneissia japonica (feather star).
KEGG pathway ajc04512
Class: Environmental Information Processing > Signaling molecules and interaction
